One subsystem of AGORA2 Alistipes obesi isolate ph8, a genome-scale metabolic model of Alistipes obesi isolate ph8, version 2.01: 7 reactions and 7 genes.

1. Alanine dehydrogenase (EC 1.4.1.1)
   L-alanine + H2O + NAD+ <=> H+ + NADH + Ammonium + Pyruvate  (cytosol)
   Genes: HGGM_RS00735

2. Alanine Racemase, EC 5.1.1.1
   L-alanine <=> D-alanine  (cytosol)
   Genes: HGGM_RS00255

3. D-alanine--D-alanine ligase (EC 6.3.2.4)
   2 D-alanine + ATP => ADP + D-Alanyl-D-alanine + H+ + phosphate  (cytosol)

4. Argininosuccinate Synthase, EC 6.3.4.5
   L-aspartate + ATP + L-citrulline => AMP + N(omega)-(L-Arginino)succinate + H+ + Diphosphate  (cytosol)
   Genes: HGGM_RS05060

5. Argininosuccinate Lyase, EC 4.3.2.1
   N(omega)-(L-Arginino)succinate <=> L-arginine + Fumarate  (cytosol)
   Genes: HGGM_RS05090

6. Asparagine Synthase (Glutamine-Hydrolysing), EC 6.3.5.4
   L-aspartate + ATP + L-glutamine + H2O => AMP + L-asparagine + L-glutamate + H+ + Diphosphate  (cytosol)
   Genes: HGGM_RS04330

7. Aspartate Transaminase, EC 2.6.1.1
   2-Oxoglutarate + L-aspartate <=> L-glutamate + Oxaloacetate  (cytosol)
   Genes: HGGM_RS01680 or HGGM_RS06040

Subsystem: Alanine and aspartate metabolism